# Arachidonic acid metabolism - Diuraphis noxia (Russian wheat aphid)
KEGG pathway dnx00590
Organism: Diuraphis noxia (Russian wheat aphid) (Eukaryotes > Animals > Insects > other Insecta)
Genes are placed on KEGG's reference pathway by orthology. The organism may not use every step.
Class: Metabolism > Lipid metabolism

[Reactions]
* Phosphatidylcholine <=> Arachidonate. Phosphatidylcholine + H2O <=> 1-Acyl-sn-glycero-3-phosphocholine + Arachidonate (R01317, EC 3.1.1.4). Catalysed by secretory phospholipase A2: GIIIspla2 (107164850), 107169370, 107171890; phospholipase B1, membrane-associated: 107166444; calcium-independent phospholipase A2: iPLA2-VIA (107165067).
* Prostaglandin F2alpha => 15-Keto-prostaglandin F2alpha. Prostaglandin F2alpha + NAD+ <=> 15-Keto-prostaglandin F2alpha + NADH + H+ (R02683, EC 1.1.1.141). Catalysed by 15-hydroxyprostaglandin dehydrogenase (NAD): 107163662, 107163711, 107165877.
* Prostaglandin H2 <=> Prostaglandin E2 (R02265, EC 5.3.99.3). Catalysed by microsomal prostaglandin-E synthase 2: Su(P) (107167298); cytosolic prostaglandin-E synthase: p23 (107163438).
* Prostaglandin E2 => (5Z,13E)-11alpha-Hydroxy-9,15-dioxoprost-5,13-dienoate. Prostaglandin E2 + NAD+ <=> (5Z,13E)-11alpha-Hydroxy-9,15-dioxoprost-5,13-dienoate + NADH + H+ (R02580, EC 1.1.1.141). Catalysed by 15-hydroxyprostaglandin dehydrogenase (NAD): 107163662, 107163711, 107165877.
* (5Z,13E)-11alpha-Hydroxy-9,15-dioxoprost-5,13-dienoate => (5Z)-11alpha-Hydroxy-9,15-dioxoprostanoate. (5Z)-11alpha-Hydroxy-9,15-dioxoprostanoate + NAD+ <=> (5Z,13E)-11alpha-Hydroxy-9,15-dioxoprost-5,13-dienoate + NADH + H+ (R04556, EC 1.3.1.48). Catalysed by prostaglandin reductase 1: 107173710.
* (5Z,13E)-11alpha-Hydroxy-9,15-dioxoprost-5,13-dienoate => (5Z)-11alpha-Hydroxy-9,15-dioxoprostanoate. (5Z)-11alpha-Hydroxy-9,15-dioxoprostanoate + NADP+ <=> (5Z,13E)-11alpha-Hydroxy-9,15-dioxoprost-5,13-dienoate + NADPH + H+ (R04557, EC 1.3.1.48). Catalysed by prostaglandin reductase 1: 107173710.
* Prostaglandin E2 => Prostaglandin F2alpha. Prostaglandin F2alpha + NADP+ <=> Prostaglandin E2 + NADPH + H+ (R02581, EC 1.1.1.184, 1.1.1.189). Catalysed by carbonyl reductase 1: 107164342.
* Prostaglandin H2 <=> Prostaglandin D2 (R02266, EC 5.3.99.2). Catalysed by prostaglandin-H2 D-isomerase / glutathione transferase: 107163577, 107165620, 107168449, 107169343, 107169986.
* Leukotriene A4 => Leukotriene B4. Leukotriene A4 + H2O <=> Leukotriene B4 (R03057, EC 3.3.2.6). Catalysed by leukotriene-A4 hydrolase: 107164393.
* Leukotriene B4 => 12-Keto-leukotriene B4. Leukotriene B4 + NAD+ <=> 12-Keto-leukotriene B4 + H+ + NADH (R03863, EC 1.3.1.48). Catalysed by prostaglandin reductase 1: 107173710.
* Leukotriene B4 => 12-Keto-leukotriene B4. Leukotriene B4 + NADP+ <=> 12-Keto-leukotriene B4 + H+ + NADPH (R03864, EC 1.3.1.48). Catalysed by prostaglandin reductase 1: 107173710.
* Leukotriene C4 => Leukotriene D4. Leukotriene C4 + H2O <=> Leukotriene D4 + L-Glutamate (R09875, EC 3.4.19.14). Catalysed by gamma-glutamyltranspeptidase / glutathione hydrolase / leukotriene-C4 hydrolase: 107172315, 107172325, 107172336, 107172347, 107172651, 107172667.
